Organism: Micromonospora violae. Proteins placed by automatic annotation (unreviewed entries).

Sub-pathway: 5-aminolevulinate from L-glutamyl-tRNA(Glu)
Step 1 of 2: glutamyl-tRNA reductase (EC 1.2.1.70). Genes: hemA (EV382_4558, A0A4Q7UIJ0)
  (S)-4-amino-5-oxopentanoate + tRNA(Glu) + NADP(+) = L-glutamyl-tRNA(Glu) + NADPH + H(+) [RHEA:12344]
Step 2 of 2: glutamate-1-semialdehyde 2,1-aminomutase (EC 5.4.3.8). Genes: hemL (EV382_5408, A0A4Q7UKN0)
  (S)-4-amino-5-oxopentanoate = 5-aminolevulinate [RHEA:14265]

Sub-pathway: coproporphyrinogen-III from 5-aminolevulinate
Step 1 of 4: porphobilinogen synthase (EC 4.2.1.24). Genes: EV382_4555 (A0A4Q7UNE2)
  2 5-aminolevulinate = porphobilinogen + 2 H2O + H(+) [RHEA:24064]
Step 4 of 4: uroporphyrinogen decarboxylase (EC 4.1.1.37). Genes: hemE (EV382_0186, A0A4Q7UCR4)
  uroporphyrinogen III + 4 H(+) = coproporphyrinogen III + 4 CO2 [RHEA:19865]

Pathway: protoporphyrin-IX biosynthesis (porphyrin-containing compound metabolism) in Micromonospora violae.
